UDP-alpha-D-glucuronate biosynthesis in Alienimonas californiensis

Class: Nucleotide-sugar biosynthesis. Proteins placed by automatic annotation (unreviewed entries).

Sub-pathway: UDP-alpha-D-glucuronate from UDP-alpha-D-glucose
Step 1 of 1: UDP-glucose 6-dehydrogenase (EC 1.1.1.22). Genes: tuaD (CA12_33560, A0A517PD01)
  UDP-alpha-D-glucose + 2 NAD(+) + H2O = UDP-alpha-D-glucuronate + 2 NADH + 3 H(+) [RHEA:23596]
